Methylglyoxal Metabolism in Sorangium cellulosum So ce56 So ce 56
Subsystem of EMBL GEMs Sorangium cellulosum So ce56 So ce 56, a genome-scale metabolic model of Sorangium cellulosum So ce56 So ce 56. It holds 6 reactions and 13 genes.
The model file names no subsystems; reactions are grouped by the subsystem or pathway that their identifiers have in BiGG, VMH, KEGG or MetaCyc, so a group may be only a fragment of its pathway.

- H+ + D-Lactaldehyde + NADH <-> (R)-Propane-1,2-diol + NAD+ in the cytosol. Lacaldehyde reductase (R-propane-1,2-diol forming) (EC 1.1.1.77), no gene assigned.
- Dihydroxyacetone phosphate -> Methylglyoxal + Phosphate in the cytosol. Methylglyoxal synthase (EC 4.2.3.3), encoded by WP_012233593.1 (can also be spontaneous).
- H+ + Methylglyoxal + NADPH -> Acetol + NADP+ in the cytosol. Aldose reductase (methylglyoxal) (EC 1.1.1.-), encoded by WP_012234605.1 or WP_012235242.1 or WP_012236035.1 or WP_012237388.1 or WP_012238117.1 or WP_012240952.1 or WP_044964900.1.
- H+ + Methylglyoxal + NADPH -> L-Lactaldehyde + NADP+ in the cytosol. L-Lactaldehyde:NADP+ 1-oxidoreductase (EC 1.2.1.49), no gene assigned.
- Reduced glutathione + Methylglyoxal -> (R)-S-Lactoylglutathione in the cytosol. Lactoylglutathione lyase (EC 4.4.1.5), encoded by WP_012236207.1.
- H2O + (R)-S-Lactoylglutathione -> Reduced glutathione + H+ + D-Lactate in the cytosol. Hydroxyacylglutathione hydrolase (EC 3.1.2.6), encoded by WP_012238240.1 or WP_012238645.1 or WP_012239714.1 or WP_012240606.1.